Isopentenyl diphosphate biosynthesis via DXP pathway in Candidatus Thiodiazotropha endolucinida

Class: Isoprenoid biosynthesis. Proteins placed by automatic annotation (unreviewed entries).

Sub-pathway: isopentenyl diphosphate from 1-deoxy-D-xylulose 5-phosphate
Step 1 of 6: 1-deoxy-D-xylulose-5-phosphate reductoisomerase (EC 1.1.1.267). Genes: dxr (CODIS_21340, A0A7Z1AFB9)
  2-C-methyl-D-erythritol 4-phosphate + NADP(+) = 1-deoxy-D-xylulose 5-phosphate + NADPH + H(+) [RHEA:13717]
Step 2 of 6: 2-C-methyl-D-erythritol 4-phosphate cytidylyltransferase (EC 2.7.7.60). Genes: ispD (CODIS_25070, A0A7Z0VKI2)
  2-C-methyl-D-erythritol 4-phosphate + CTP + H(+) = 4-CDP-2-C-methyl-D-erythritol + diphosphate [RHEA:13429]
Step 3 of 6: 4-(cytidine 5'-diphospho)-2-C-methyl-D-erythritol kinase (EC 2.7.1.148). Genes: ispE_1 (CODIS_13000, A0A7Z0VMR7)
  4-CDP-2-C-methyl-D-erythritol + ATP = 4-CDP-2-C-methyl-D-erythritol 2-phosphate + ADP + H(+) [RHEA:18437]
Step 4 of 6: 2-C-methyl-D-erythritol 2,4-cyclodiphosphate synthase (EC 4.6.1.12). Genes: ispF (CODIS_25050, A0A7Z1AFA4)
  4-CDP-2-C-methyl-D-erythritol 2-phosphate = 2-C-methyl-D-erythritol 2,4-cyclic diphosphate + CMP [RHEA:23864]
Step 5 of 6: (E)-4-hydroxy-3-methylbut-2-enyl-diphosphate synthase (flavodoxin) (EC 1.17.7.3). Genes: ispG (CODIS_10810, A0A7Z0VNE4)
  (2E)-4-hydroxy-3-methylbut-2-enyl diphosphate + oxidized [flavodoxin] + H2O + 2 H(+) = 2-C-methyl-D-erythritol 2,4-cyclic diphosphate + reduced [flavodoxin] [RHEA:43604]
Step 6 of 6: 4-hydroxy-3-methylbut-2-enyl diphosphate reductase (EC 1.17.7.4). Genes: ispH (CODIS_15740, A0A7Z0VMV1)
  dimethylallyl diphosphate + 2 oxidized [2Fe-2S]-[ferredoxin] + H2O = (2E)-4-hydroxy-3-methylbut-2-enyl diphosphate + 2 reduced [2Fe-2S]-[ferredoxin] + 2 H(+) [RHEA:24825]
  isopentenyl diphosphate + 2 oxidized [2Fe-2S]-[ferredoxin] + H2O = (2E)-4-hydroxy-3-methylbut-2-enyl diphosphate + 2 reduced [2Fe-2S]-[ferredoxin] + 2 H(+) [RHEA:24488]
